Organism: Setaria italica
Source: SetariaCyc table of 20230103 (computationally predicted pathway/genome database)

Reactions in order:
1. geranylgeranyl diphosphate => 9α-copalyl diphosphate (EC 5.5.1.14)
   enzyme: syn-copalyl diphosphate synthase, encoded by Seita.1G203600
2. 9α-copalyl diphosphate => stemod-13(17)-ene + diphosphate (EC 4.2.3.34)
   enzyme: stemod-13(17)-ene synthase, encoded by Seita.3G313700, Seita.2G144400
3. stemod-13(17)-ene + a reduced [NADPH-hemoprotein reductase] + dioxygen => 9β-stemod-13(17)-en-19-ol + an oxidized [NADPH-hemoprotein reductase] + H2O
   enzyme: syn-stemod-13(17)-ene monooxygnease, encoded by Seita.9G272200, Seita.6G100500, Seita.6G101900, Seita.6G023100, Seita.2G145900, Seita.2G145800
4. 9β-stemod-13(17)-en-19-ol + a reduced [NADPH-hemoprotein reductase] + dioxygen => 9β-stemod-13(17)-en-19-al + an oxidized [NADPH-hemoprotein reductase] + 2 H2O
   enzyme: syn-stemod-13(17)-19-ol monooxygenase, encoded by Seita.9G272200, Seita.6G100500, Seita.6G101900, Seita.6G023100, Seita.2G145900, Seita.2G145800
5. 9β-stemod-13(17)-en-19-al + a reduced [NADPH-hemoprotein reductase] + dioxygen => 9β-stemod-13(17)-en-19-oate + an oxidized [NADPH-hemoprotein reductase] + H2O
   enzyme: syn-stemod-13(17)-en-19-al monooxygenase, encoded by Seita.9G272200, Seita.6G100500, Seita.6G101900, Seita.6G023100, Seita.2G145900, Seita.2G145800
6. stemod-13(17)-ene + 3 reduced [NADPH-hemoprotein reductase] + 3 dioxygen => 9β-stemod-13(17)-en-19-oate + 3 oxidized [NADPH-hemoprotein reductase] + 4 H2O (EC 1.14.14.111)
   enzyme: 9β-stemod-13(17)-ene monooxygenase, encoded by Seita.9G272200, Seita.6G100500, Seita.6G101900, Seita.6G023100, Seita.2G145900, Seita.2G145800
   follows step 2
7. 9α-copalyl diphosphate => stemar-13-ene + diphosphate (EC 4.2.3.33)
   no enzyme is linked to this step in the database
   follows step 1
8. 9α-copalyl diphosphate => (-)-9β-pimara-7,15-diene + diphosphate (EC 4.2.3.35)
   no enzyme is linked to this step in the database
   follows step 1
9. geranylgeranyl diphosphate => (-)-ent-copalyl diphosphate (EC 5.5.1.13)
   enzyme: ent-copalyl diphosphate synthase, encoded by Seita.9G262400, Seita.9G351400, Seita.1G203600, Seita.2G144900
10. (-)-ent-copalyl diphosphate => ent-sandaracopimaradiene + diphosphate (EC 4.2.3.29)
   no enzyme is linked to this step in the database
11. (-)-ent-copalyl diphosphate => ent-cassa-12,15-diene + diphosphate (EC 4.2.3.28)
   no enzyme is linked to this step in the database
   follows step 9
12. (-)-ent-copalyl diphosphate => ent-pimara-8(14),15-diene + diphosphate (EC 4.2.3.30)
   no enzyme is linked to this step in the database
   follows step 9

Genes (12): Seita.1G203600, Seita.3G313700, Seita.2G144400, Seita.9G272200, Seita.6G100500, Seita.6G101900, Seita.6G023100, Seita.2G145900, Seita.2G145800, Seita.9G262400, Seita.9G351400, Seita.2G144900

The pathway described above is: diterpene phytoalexins precursors biosynthesis

Identifier: PWY-2981
Pathway class: Diterpenoid Biosynthesis; Terpenoid Phytoalexin Biosynthesis
Expected taxonomic range: Poaceae
Expected taxonomic range: Poaceae
References: PMID 15341631, 14675427, 15280039, 16215852, 11149940

Summary (from the reference record of this pathway):
General information: Phytoalexins are low-molecular weight compounds that are synthesized and accumulated in plants after exposure to microorganisms. They have been suggested to serve as plant antibiotics in the defense systems of plants [PMID 11149940]. Biosynthesis of phytoalexins is induced in infected leaves of rice plants. Four structurally distinct types of polycyclic diterpenes, oryzalexins A-F, (-)-phytocassanes A-E, momilactones A and B, and oryzalexin S, have been identified as phytoalexins in the infected rice leaves. The diterpenes ent-cassa-12,15-diene, ent-sandaracopimara-8(14),15-diene, 9β-pimara-7,15-diene and stemar-13-ene are thought to be the precursors to phytocassanes A-E, oryzalexins A-F, momilactones A&B and oryzalexin S, respectively [PMID 14675427]. About this pathway: This branched pathways starts with the cyclization of geranylgeranyl diphosphate into ent-copalyl diphosphate and syn-copalyl diphosphate. The catalytic conversion of these two compounds into the four diterpene hydrocarbons is achieved by diterpene cyclases thought to play key roles in the biosynthesis of rice diterpenoid phytoalexins.
